Lysine biosynthesis - Skermanella mucosa
KEGG pathway smuc00300
Organism: Skermanella mucosa (Prokaryotes > Bacteria > Alphaproteobacteria > Skermanella)
Genes are placed on KEGG's reference pathway by orthology. The organism may not use every step.
Class: Metabolism > Amino acid metabolism

[Lysine biosynthesis, succinyl-DAP pathway, aspartate => lysine (module M00016, complete in this genome)]
(1) L-Aspartate => 4-Phospho-L-aspartate. ATP + L-Aspartate <=> ADP + 4-Phospho-L-aspartate (R00480, EC 2.7.2.4). Catalysed by aspartate kinase: JL100_021875.
(2) 4-Phospho-L-aspartate => L-Aspartate 4-semialdehyde. L-Aspartate 4-semialdehyde + Orthophosphate + NADP+ <=> 4-Phospho-L-aspartate + NADPH + H+ (R02291, EC 1.2.1.11). Catalysed by aspartate-semialdehyde dehydrogenase: JL100_004070, JL100_025925.
(3) L-Aspartate 4-semialdehyde => (2S,4S)-4-Hydroxy-2,3,4,5-tetrahydrodipicolinate. L-Aspartate 4-semialdehyde + Pyruvate <=> (2S,4S)-4-Hydroxy-2,3,4,5-tetrahydrodipicolinate + H2O (R10147, EC 4.3.3.7). Catalysed by 4-hydroxy-tetrahydrodipicolinate synthase: JL100_009915, dapA (JL100_011575), JL100_018315, JL100_030875.
(4) (2S,4S)-4-Hydroxy-2,3,4,5-tetrahydrodipicolinate => 2,3,4,5-Tetrahydrodipicolinate. 2,3,4,5-Tetrahydrodipicolinate + NAD+ + H2O <=> (2S,4S)-4-Hydroxy-2,3,4,5-tetrahydrodipicolinate + NADH + H+ (R04198, EC 1.17.1.8). Catalysed by 4-hydroxy-tetrahydrodipicolinate reductase: dapB (JL100_004840). Alternatively: 2,3,4,5-Tetrahydrodipicolinate + NADP+ + H2O <=> (2S,4S)-4-Hydroxy-2,3,4,5-tetrahydrodipicolinate + NADPH + H+ (R04199, EC 1.17.1.8). Catalysed by 4-hydroxy-tetrahydrodipicolinate reductase: dapB.
(5) 2,3,4,5-Tetrahydrodipicolinate => N-Succinyl-2-L-amino-6-oxoheptanedioate. Succinyl-CoA + 2,3,4,5-Tetrahydrodipicolinate + H2O <=> CoA + N-Succinyl-2-L-amino-6-oxoheptanedioate (R04365, EC 2.3.1.117). Catalysed by 2,3,4,5-tetrahydropyridine-2,6-dicarboxylate N-succinyltransferase: dapD (JL100_023735).
(6) N-Succinyl-2-L-amino-6-oxoheptanedioate <=> N-Succinyl-LL-2,6-diaminoheptanedioate. N-Succinyl-LL-2,6-diaminoheptanedioate + 2-Oxoglutarate <=> N-Succinyl-2-L-amino-6-oxoheptanedioate + L-Glutamate (R04475, EC 2.6.1.17). Catalysed by acetylornithine/N-succinyldiaminopimelate aminotransferase: JL100_023500; N-succinyldiaminopimelate aminotransferase: JL100_003435.
(7) N-Succinyl-LL-2,6-diaminoheptanedioate => LL-2,6-Diaminoheptanedioate. N-Succinyl-LL-2,6-diaminoheptanedioate + H2O <=> Succinate + LL-2,6-Diaminoheptanedioate (R02734, EC 3.5.1.18). Catalysed by succinyl-diaminopimelate desuccinylase: dapE (JL100_023740).
(8) LL-2,6-Diaminoheptanedioate <=> meso-2,6-Diaminoheptanedioate (R02735, EC 5.1.1.7). Catalysed by diaminopimelate epimerase: dapF (JL100_008025).
(9) meso-2,6-Diaminoheptanedioate => L-Lysine. meso-2,6-Diaminoheptanedioate <=> L-Lysine + CO2 (R00451, EC 4.1.1.20). Catalysed by diaminopimelate decarboxylase: lysA (JL100_016645).

[Further reactions]
* meso-2,6-Diaminoheptanedioate => UDP-N-acetylmuramoyl-L-alanyl-gamma-D-glutamyl-meso-2,6-diaminopimelate. ATP + UDP-N-acetylmuramoyl-L-alanyl-D-glutamate + meso-2,6-Diaminoheptanedioate <=> ADP + Orthophosphate + UDP-N-acetylmuramoyl-L-alanyl-gamma-D-glutamyl-meso-2,6-diaminopimelate (R02788, EC 6.3.2.13). Catalysed by UDP-N-acetylmuramoyl-L-alanyl-D-glutamate--2,6-diaminopimelate ligase: JL100_020725.
* UDP-N-acetylmuramoyl-L-alanyl-gamma-D-glutamyl-meso-2,6-diaminopimelate => UDP-N-acetylmuramoyl-L-alanyl-D-glutamyl-6-carboxy-L-lysyl-D-alanyl-D-alanine. ATP + UDP-N-acetylmuramoyl-L-alanyl-gamma-D-glutamyl-meso-2,6-diaminopimelate + D-Alanyl-D-alanine <=> ADP + Orthophosphate + UDP-N-acetylmuramoyl-L-alanyl-D-glutamyl-6-carboxy-L-lysyl-D-alanyl-D-alanine (R04617, EC 6.3.2.10). Catalysed by UDP-N-acetylmuramoyl-tripeptide--D-alanyl-D-alanine ligase: JL100_020730.
* L-Homoserine <=> L-Aspartate 4-semialdehyde. L-Homoserine + NAD+ <=> L-Aspartate 4-semialdehyde + NADH + H+ (R01773, EC 1.1.1.3). Catalysed by homoserine dehydrogenase: JL100_010035.
* L-Homoserine <=> L-Aspartate 4-semialdehyde. L-Homoserine + NADP+ <=> L-Aspartate 4-semialdehyde + NADPH + H+ (R01775, EC 1.1.1.3). Catalysed by homoserine dehydrogenase: JL100_010035.

[Compounds on the reference map, across all species]
Acetyl-CoA; 2-Oxoglutarate; L-Lysine; L-Aspartate; L-Homoserine; 2-Oxoadipate; L-Aspartate 4-semialdehyde; N6-(L-1,3-Dicarboxypropyl)-L-lysine; LL-2,6-Diaminoheptanedioate; meso-2,6-Diaminoheptanedioate; L-2-Aminoadipate; (R)-2-Hydroxybutane-1,2,4-tricarboxylate; 4-Phospho-L-aspartate; L-2-Amino-6-oxoheptanedioate; 2,3,4,5-Tetrahydrodipicolinate; (Z)-But-1-ene-1,2,4-tricarboxylate; L-2-Aminoadipate 6-semialdehyde; N6-Acetyl-LL-2,6-diaminoheptanedioate; N-Succinyl-LL-2,6-diaminoheptanedioate; N-Succinyl-2-L-amino-6-oxoheptanedioate; UDP-N-acetylmuramoyl-L-alanyl-gamma-D-glutamyl-meso-2,6-diaminopimelate; UDP-N-acetylmuramoyl-L-alanyl-D-glutamyl-6-carboxy-L-lysyl-D-alanyl-D-alanine; alpha-Aminoadipoyl-S-acyl enzyme; N-Acetyl-L-2-amino-6-oxopimelate; L-2-Aminoadipate adenylate; Homoisocitrate; L-Pyrrolysine; LysW-gamma-L-alpha-aminoadipate; LysW-gamma-L-alpha-aminoadipyl 6-phosphate; LysW-gamma-L-alpha-aminoadipate 6-semialdehyde; LysW-gamma-L-lysine; (2S,4S)-4-Hydroxy-2,3,4,5-tetrahydrodipicolinate; (2R,3R)-3-Methylornithine; (2R,3R)-3-Methylornithinyl-N6-lysine; (2R,3R)-3-Methylglutamyl-5-semialdehyde-N6-lysine

[Modules complete in this genome]
* Lysine biosynthesis, succinyl-DAP pathway, aspartate => lysine (M00016)

[Related pathways]
* Glycolysis / Gluconeogenesis; Citrate cycle (TCA cycle); Alanine, aspartate and glutamate metabolism; Glycine, serine and threonine metabolism; Lysine degradation; Peptidoglycan biosynthesis; Pyruvate metabolism
